One subsystem of EMBL GEMs Cedecea neteri SSMD04, a genome-scale metabolic model of Cedecea neteri SSMD04: 12 reactions and 11 genes.
The model file names no subsystems; reactions are grouped by the subsystem or pathway that their identifiers have in BiGG, VMH, KEGG or MetaCyc, so a group may be only a fragment of its pathway.

reaction | equation | compartment | EC | gene rule | PMID
Murein D,D-carboxypeptidase (murein5p3p) (periplasm) | H2O + Two linked disacharide pentapeptide and tripeptide murein units (uncrosslinked, middle of chain) -> D-Alanine + Two linked disacharide tetrapeptide and tripeptide murein units (uncrosslinked, middle of chain) | periplasm | 3.4.16.4 | WP_038474732.1 or WP_038481153.1 or WP_038481367.1 or WP_038483140.1 | -
Murein L,D-carboxypeptidase (murein4p3p) (periplasm) | H2O + Two linked disacharide tetrapeptide and tripeptide murein units (uncrosslinked, middle of chain) -> D-Alanine + Two linked disacharide tripeptide murein units (uncrosslinked, middle of chain) | periplasm | 3.4.17.13 | - | -
Murein polymerizing transglycosylase | 2 Undecaprenyl-diphospho-N-acetylmuramoyl-(N-acetylglucosamine)-L-ala-D-glu-meso-2,6-diaminopimeloyl-D-ala-D-ala [cytosol] -> 2 H+ [cytosol] + 2 Undecaprenyl diphosphate [cytosol] + Two linked disacharide pentapeptide murein units (uncrosslinked, middle of chain) [periplasm] | several | - | WP_038475467.1 or WP_038478070.1 or WP_038478413.1 or WP_038479991.1 or (WP_038473714.1 and WP_038475467.1) or (WP_038473714.1 and WP_038478070.1) or (WP_038473714.1 and WP_038479991.1) | -
Murein crosslinking transpeptidase 1A:(A2pm->D-ala) (periplasm) | Two linked disacharide pentapeptide murein units (uncrosslinked, middle of chain) -> D-Alanine + Two disacharide linked murein units, pentapeptide crosslinked tetrapeptide (A2pm->D-ala) (middle of chain) | periplasm | - | WP_038474723.1 or WP_038475467.1 or WP_038475599.1 or WP_038478070.1 | -
Murein D,D-carboxypeptidase (murein5px4p) (periplasm) | H2O + Two disacharide linked murein units, pentapeptide crosslinked tetrapeptide (A2pm->D-ala) (middle of chain) -> D-Alanine + Two disacharide linked murein units, tetrapeptide corsslinked tetrapeptide (A2pm->D-ala) (middle of chain) | periplasm | 3.4.16.4 | WP_038474732.1 or WP_038481153.1 or WP_038481367.1 or WP_038483140.1 | -
Murein L,D-carboxypeptidase (murein5px4p) (periplasm) | H2O + Two disacharide linked murein units, pentapeptide crosslinked tetrapeptide (A2pm->D-ala) (middle of chain) -> D-Alanyl-D-alanine + Two disacharide linked murein units, tripeptide crosslinked tetrapeptide (A2pm->D-ala) (middle of chain) | periplasm | 3.4.17.13 | - | -
Murein crosslinking transpeptidase 1B:(A2pm->A2pm) (periplasm) | Two linked disacharide pentapeptide murein units (uncrosslinked, middle of chain) -> D-Alanyl-D-alanine + Two disacharide linked murein units, pentapeptide corsslinked tripeptide (A2pm->A2pm) (middle of chain) | periplasm | - | WP_038475467.1 or WP_038478070.1 | -
Murein D,D-carboxypeptidase (murein5p5p) (periplasm) | H2O + Two linked disacharide pentapeptide murein units (uncrosslinked, middle of chain) -> D-Alanine + Two linked disacharide pentapeptide and tetrapeptide murein units (uncrosslinked, middle of chain) | periplasm | 3.4.16.4 | WP_038474732.1 or WP_038481153.1 or WP_038481367.1 or WP_038483140.1 | -
Murein D,D-carboxypeptidase (murein5p4p) (periplasm) | H2O + Two linked disacharide pentapeptide and tetrapeptide murein units (uncrosslinked, middle of chain) -> D-Alanine + Two linked disacharide tetrapeptide murein units (uncrosslinked, middle of chain) | periplasm | 3.4.16.4 | WP_038474732.1 or WP_038481153.1 or WP_038481367.1 or WP_038483140.1 | -
Murein polymerizing transglycosylase 2 (three linked units) | Undecaprenyl-diphospho-N-acetylmuramoyl-(N-acetylglucosamine)-L-ala-D-glu-meso-2,6-diaminopimeloyl-D-ala-D-ala [cytosol] + Two linked disacharide pentapeptide murein units (uncrosslinked, middle of chain) [periplasm] -> H+ [cytosol] + Undecaprenyl diphosphate [cytosol] + Three linked disacharide pentapeptide murein units (uncrosslinked, middle of chain) [periplasm] | several | - | WP_038475467.1 or WP_038478070.1 or WP_038478413.1 or WP_038479991.1 or (WP_038473714.1 and WP_038475467.1) or (WP_038473714.1 and WP_038478070.1) or (WP_038473714.1 and WP_038479991.1) | -
Murein crosslinking transpeptidase 1A:(A2pm->D-ala) (periplasm) | Three linked disacharide pentapeptide murein units (uncrosslinked, middle of chain) -> 2 D-Alanine + Three disacharide linked murein units (pentapeptide crosslinked tetrapeptide (A2pm->D-ala) tetrapeptide corsslinked tetrapeptide (A2pm->D-ala)) (middle of chain) | periplasm | - | WP_038474723.1 or WP_038475467.1 or WP_038475599.1 or WP_038478070.1 | -
Murein D,D-carboxypeptidase (murein5px4px4p) (periplasm) | H2O + Three disacharide linked murein units (pentapeptide crosslinked tetrapeptide (A2pm->D-ala) tetrapeptide corsslinked tetrapeptide (A2pm->D-ala)) (middle of chain) -> D-Alanine + Three disacharide linked murein units (tetrapeptide crosslinked tetrapeptide (A2pm->D-ala) & tetrapeptide corsslinked tetrapeptide (A2pm->D-ala)) (middle of chain) | periplasm | 3.4.16.4 | WP_038474732.1 or WP_038481153.1 or WP_038481367.1 or WP_038483140.1 | -

Genes: WP_038474723.1, WP_038475467.1, WP_038475599.1, WP_038478070.1, WP_038474732.1, WP_038481153.1, WP_038481367.1, WP_038483140.1, WP_038478413.1, WP_038479991.1, WP_038473714.1

Subsystem: Murein Biosynthesis